(R)-mevalonate biosynthesis in Akanthomyces lecanii RCEF 1005

Class: Metabolic intermediate biosynthesis. Proteins placed by automatic annotation (unreviewed entries).

Sub-pathway: (R)-mevalonate from acetyl-CoA
Step 3 of 3: hydroxymethylglutaryl-CoA reductase (NADPH) (EC 1.1.1.34). Genes: LEL_10999 (A0A167MZI7)
  (R)-mevalonate + 2 NADP(+) + CoA = (3S)-3-hydroxy-3-methylglutaryl-CoA + 2 NADPH + 2 H(+) [RHEA:15989]
